Pathway: Mismatch repair - Pyramidobacter sp. YE332
KEGG pathway pyy03430
Organism: Pyramidobacter sp. YE332 (Prokaryotes > Bacteria > Synergistota > Pyramidobacter)
Derived from the reference map by orthology, which does not show that the pathway is active here.
Class: Genetic Information Processing > Replication and repair

DNA mismatch repair (MMR) is a highly conserved biological pathway that plays a key role in maintaining genomic stability. MMR corrects DNA mismatches generated during DNA replication, thereby preventing mutations from becoming permanent in dividing cells. MMR also suppresses homologous recombination and was recently shown to play a role in DNA damage signaling. Defects in MMR are associated with genome-wide instability, predisposition to certain types of cancer including HNPCC, resistance to certain chemotherapeutic agents, and abnormalities in meiosis and sterility in mammalian systems. The Escherichia coli MMR pathway has been extensively studied and is well characterized. In E. coli, the mismatch-activated MutS-MutL-ATP complex licenses MutH to incise the nearest unmethylated GATC sequence. UvrD and an exonuclease generate a gap. This gap is filled by pol III and DNA ligase. The GATC sites are then methylated by Dam. Several human MMR proteins have been identified based on their homology to E. coli MMR proteins. These include human homologs of MutS and MutL. Although E. coli MutS and MutL proteins are homodimers, human MutS and MutL homologs are heterodimers. The role of hemimethylated dGATC sites as a signal for strand discrimination is not conserved from E. coli to human. Human MMR is presumed to be nick-directed in vivo, and is thought to discriminate daughter and template strands using a strand-specific nick.

## Genes
mutS (RAH42_06985): DNA mismatch repair protein MutS [K03555]
RAH42_06375: Smr/MutS family protein [K07456]
mutL (RAH42_06975): DNA mismatch repair endonuclease MutL [K03572]
RAH42_03960: 3'-5' exonuclease [K03657; EC 5.6.2.4]
RAH42_07790: UvrD-helicase domain-containing protein [K03657; EC 5.6.2.4]
xseA (RAH42_07010): exodeoxyribonuclease VII large subunit [K03601; EC 3.1.11.6]
xseB (RAH42_06505): exodeoxyribonuclease VII small subunit [K03602; EC 3.1.11.6]
RAH42_11240: DHH family phosphoesterase [K07462; EC 3.1.-.-]
ssb (RAH42_03620): single-stranded DNA-binding protein [K03111]
dnaE (RAH42_08405): DNA polymerase III subunit alpha [K02337; EC 2.7.7.7]
dnaN (RAH42_00845): DNA polymerase III subunit beta [K02338; EC 2.7.7.7]
dnaX (RAH42_08410): DNA polymerase III subunit gamma/tau [K02343; EC 2.7.7.7]
RAH42_09310: DNA-binding protein [K02340; EC 2.7.7.7]
RAH42_06070: DNA polymerase III subunit delta' [K02341; EC 2.7.7.7]
RAH42_05085: 3'-5' exonuclease [K02342; EC 2.7.7.7]
RAH42_06850: 3'-5' exonuclease [K02342; EC 2.7.7.7]
ligA (RAH42_05290): NAD-dependent DNA ligase LigA [K01972; EC 6.5.1.2]
